Ubiquinone biosynthesis in Pannonibacter indicus

Class: Cofactor biosynthesis. Proteins placed by automatic annotation (unreviewed entries).

Member: 4-hydroxybenzoate polyprenyltransferase (EC 2.5.1.39). Genes: ubiA (Ga0061067_103316, A0A0K6HUU1)
  all-trans-octaprenyl diphosphate + 4-hydroxybenzoate = 4-hydroxy-3-(all-trans-octaprenyl)benzoate + diphosphate [RHEA:27782]
Member: 2-methoxy-6-polyprenyl-1,4-benzoquinol methylase (EC 2.1.1.201); demethylmenaquinone methyltransferase (EC 2.1.1.163). Genes: ubiE (Ga0061067_102397, A0A0K6HRK1)
  a 2-methoxy-6-(all-trans-polyprenyl)benzene-1,4-diol + S-adenosyl-L-methionine = a 5-methoxy-2-methyl-3-(all-trans-polyprenyl)benzene-1,4-diol + S-adenosyl-L-homocysteine + H(+) [RHEA:28286]
  a 2-demethylmenaquinol + S-adenosyl-L-methionine = a menaquinol + S-adenosyl-L-homocysteine + H(+) [RHEA:42640]
Member: 3-demethylubiquinol 3-O-methyltransferase (EC 2.1.1.64); 2-polyprenyl-6-hydroxyphenol methylase (EC 2.1.1.222). Genes: ubiG (Ga0061067_1219, A0A0K6ICG1)
  a 3-demethylubiquinol + S-adenosyl-L-methionine = a ubiquinol + S-adenosyl-L-homocysteine + H(+) [RHEA:44380]
  a 3-(all-trans-polyprenyl)benzene-1,2-diol + S-adenosyl-L-methionine = a 2-methoxy-6-(all-trans-polyprenyl)phenol + S-adenosyl-L-homocysteine + H(+) [RHEA:31411]
Other members. Genes: ubiU (Ga0061067_101559, A0A0K6HNL4), ubiV (Ga0061067_101560, A0A0K6HNQ5), Ga0061067_102398 (A0A0K6HRH0), Ga0061067_102495 (A0A0K6HS34), Ga0061067_104160 (A0A0K6HXM0)
